MapMan bin: Protein homeostasis > ubiquitin-proteasome system > N-degron pathways > Arg/N-degron pathway > N-terminal modification > cysteine oxidase (PCO)
Species: Salvia bowleyana
Database: MapMan bin assignment (PLAZA 5.0)
Identifier: 19.2.1.2.1.1
Parent bin: Protein homeostasis > ubiquitin-proteasome system > N-degron pathways > Arg/N-degron pathway > N-terminal modification

Genes assigned to this bin (3):
- SalBow3G2745
- SalBow1G7181
- SalBow7G0546
